# RNA degradation - Celerinatantimonas diazotrophica
KEGG pathway cdiz03018
Organism: Celerinatantimonas diazotrophica (Prokaryotes > Bacteria > other Gammaproteobacteria > Celerinatantimonas)
Derived from the reference map by orthology, which does not show that the pathway is active here.
Class: Genetic Information Processing > Folding, sorting and degradation

The correct processing, quality control and turnover of cellular RNA molecules are critical to many aspects in the expression of genetic information. In eukaryotes, two major pathways of mRNA decay exist and both pathways are initiated by poly(A) shortening of the mRNA. In the 5' to 3' pathway, this is followed by decapping which then permits the 5' to 3' exonucleolytic degradation of transcripts. In the 3' to 5' pathway, the exosome, a large multisubunit complex, plays a key role. The exosome exists in archaeal cells, too. In bacteria, endoribonuclease E, a key enzyme involved in RNA decay and processing, organizes a protein complex called degradosome. RNase E or R interacts with the phosphate-dependent exoribonuclease polynucleotide phosphorylase, DEAD-box helicases, and additional factors in the RNA-degrading complex.

[Genes]
rppH_2 (CEDIAZO_00924): RNA pyrophosphohydrolase [K08311; EC 3.6.1.-]
rne (CEDIAZO_01905): Ribonuclease E [K08300; EC 3.1.26.12]
rhlB (CEDIAZO_03693): ATP-dependent RNA helicase RhlB [K03732; EC 5.6.2.7]
eno_1 (CEDIAZO_01108): Enolase [K01689; EC 4.2.1.11]
eno_2 (CEDIAZO_02975): Enolase [K01689; EC 4.2.1.11]
pnp (CEDIAZO_02674): Polyribonucleotide nucleotidyltransferase [K00962; EC 2.7.7.8]
rhlE (CEDIAZO_01663): ATP-dependent RNA helicase RhlE [K11927; EC 5.6.2.7]
rnr (CEDIAZO_03129): Ribonuclease R [K12573; EC 3.1.13.1]
deaD_1 (CEDIAZO_01850): ATP-dependent RNA helicase DeaD [K05592; EC 5.6.2.7]
deaD_2 (CEDIAZO_02388): ATP-dependent RNA helicase DeaD [K03654; EC 5.6.2.4]
recQ (CEDIAZO_03670): ATP-dependent DNA helicase RecQ [K03654; EC 5.6.2.4]
rho (CEDIAZO_03691): Transcription termination factor Rho [K03628]
pfkA_1 (CEDIAZO_02149): ATP-dependent 6-phosphofructokinase isozyme 1 [K00850; EC 2.7.1.11]
pfkA_2 (CEDIAZO_02396): ATP-dependent 6-phosphofructokinase isozyme 1 [K00850; EC 2.7.1.11]
dnaK_2 (CEDIAZO_02711): Chaperone protein DnaK [K04043]
groL (CEDIAZO_03235): 60 kDa chaperonin [K04077; EC 5.6.1.7]
hfq (CEDIAZO_03173): RNA-binding protein Hfq [K03666]
ppk (CEDIAZO_01526): Polyphosphate kinase [K00937; EC 2.7.4.1]
pcnB (CEDIAZO_00802): Poly(A) polymerase I [K00970; EC 2.7.7.19]
